Organism: Brevundimonas bullata. Proteins placed by automatic annotation (unreviewed entries).

Other members. Genes: efp (HNP32_002623, A0A7W7IQX5)

Pathway: polypeptide chain elongation (protein biosynthesis) in Brevundimonas bullata.
